# TOP3A
Organism: Homo sapiens

Predicted complexes listed under this subunit:
TOP3A, RMI2 [hu.MAP]
NAA10, TOP3A [hu.MAP]
NAA10, TOP3A, NAA15 [hu.MAP]
CCDC69, TOP3A, RMI2 [hu.MAP3]
PML, TOP3A, TERF2 [CFinder, Compleat]
CCDC69, TOP3A, PITRM1, RMI2 [hu.MAP3]
CCDC69, NAA10, TOP3A, RMI2, RMI1 [hu.MAP2]
TOP3A, RMI2, RMI1 [hu.MAP, hu.MAP2, hu.MAP3]
CCDC69, TOP3A, RMI2, RMI1 [hu.MAP2, hu.MAP3]